Organism: Capronia coronata CBS 617.96. Proteins placed by automatic annotation (unreviewed entries).

Sub-pathway: succinate from succinyl-CoA (ligase route)
Step 1 of 1: succinate--CoA ligase (ADP-forming) (EC 6.2.1.5). Genes: A1O1_09091 (W9Y8F5), A1O1_04040 (W9YEJ2)
  succinate + ATP + CoA = succinyl-CoA + ADP + phosphate [RHEA:17661]

Sub-pathway: fumarate from succinate (eukaryal route)
Step 1 of 1: succinate dehydrogenase (EC 1.3.5.1). Genes: A1O1_05612 (W9YHE0), A1O1_01507 (W9Z483)
  a quinone + succinate = fumarate + a quinol [RHEA:40523]

Pathway: tricarboxylic acid cycle (carbohydrate metabolism) in Capronia coronata CBS 617.96.
